Pathway: Lipoic acid metabolism - Thamnophis sirtalis (common garter snake)
KEGG pathway tsr00785
Organism: Thamnophis sirtalis (common garter snake) (Eukaryotes > Animals > Reptiles > Squamata)
Derived from the reference map by orthology, which does not show that the pathway is active here.
Only part of this genome's gene assignments is listed here.
Class: Metabolism > Metabolism of cofactors and vitamins

Pyruvate oxidation, pyruvate => acetyl-CoA (module M00307, complete in this genome)
1) Pyruvate + Thiamin diphosphate => 2-(alpha-Hydroxyethyl)thiamine diphosphate. Pyruvate + Thiamin diphosphate <=> 2-(alpha-Hydroxyethyl)thiamine diphosphate + CO2 (R00014, EC 1.2.4.1). Catalysed by pyruvate dehydrogenase E1 component subunit alpha: PDHA1 (106554165); pyruvate dehydrogenase E1 component subunit beta: PDHB (106550844).
2) 2-(alpha-Hydroxyethyl)thiamine diphosphate + Enzyme N6-(lipoyl)lysine <=> [Dihydrolipoyllysine-residue acetyltransferase] S-acetyldihydrolipoyllysine + Thiamin diphosphate (R03270, EC 1.2.4.1). Catalysed by pyruvate dehydrogenase E1 component subunit alpha: PDHA1; pyruvate dehydrogenase E1 component subunit beta: PDHB.
3) [Dihydrolipoyllysine-residue acetyltransferase] S-acetyldihydrolipoyllysine => Acetyl-CoA + Enzyme N6-(dihydrolipoyl)lysine. Acetyl-CoA + Enzyme N6-(dihydrolipoyl)lysine <=> CoA + [Dihydrolipoyllysine-residue acetyltransferase] S-acetyldihydrolipoyllysine (R02569, EC 2.3.1.12). Catalysed by pyruvate dehydrogenase E2 component (dihydrolipoyllysine-residue acetyltransferase): DLAT (106552462).
* Alternative to steps 1-3: Pyruvate => Acetyl-CoA. Pyruvate + CoA + NAD+ <=> Acetyl-CoA + CO2 + NADH + H+ (R00209, EC 1.2.1.104). Catalysed by pyruvate dehydrogenase E1 component subunit alpha: PDHA1; pyruvate dehydrogenase E1 component subunit beta: PDHB; dihydrolipoyl dehydrogenase: 106553094; pyruvate dehydrogenase E2 component (dihydrolipoyllysine-residue acetyltransferase): DLAT.
4) Enzyme N6-(dihydrolipoyl)lysine <=> Enzyme N6-(lipoyl)lysine. Enzyme N6-(dihydrolipoyl)lysine + NAD+ <=> Enzyme N6-(lipoyl)lysine + NADH + H+ (R07618, EC 1.8.1.4). Catalysed by dihydrolipoyl dehydrogenase: 106553094.

Glycine cleavage system (module M00621, complete in this genome)
1) Glycine + Lipoylprotein <=> [Protein]-S8-aminomethyldihydrolipoyllysine + CO2 (R03425, EC 1.4.4.2). Catalysed by glycine cleavage system P protein (glycine dehydrogenase): GLDC (106540807), 106554732.
2) [Protein]-S8-aminomethyldihydrolipoyllysine + Tetrahydrofolate <=> Dihydrolipoylprotein + 5,10-Methylenetetrahydrofolate + Ammonia (R04125, EC 2.1.2.10). Catalysed by glycine cleavage system T protein (aminomethyltransferase): AMT (106541852).
3) Dihydrolipoylprotein <=> Lipoylprotein. Dihydrolipoylprotein + NAD+ <=> Lipoylprotein + NADH + H+ (R03815, EC 1.8.1.4). Catalysed by dihydrolipoyl dehydrogenase: 106553094.
4) From the substrate of step 2: Glycine + Tetrahydrofolate => Ammonia + 5,10-Methylenetetrahydrofolate. Glycine + Tetrahydrofolate + NAD+ <=> 5,10-Methylenetetrahydrofolate + Ammonia + CO2 + NADH + H+ (R01221, EC 1.4.1.27). Catalysed by glycine cleavage system P protein (glycine dehydrogenase): GLDC, 106554732; dihydrolipoyl dehydrogenase: 106553094; glycine cleavage system T protein (aminomethyltransferase): AMT; glycine cleavage system H protein: GCSH (106555097).

Lipoic acid biosynthesis, plants and bacteria, octanoyl-ACP => dihydrolipoyl-E2/H (module M00881, partly present)
1) Octanoyl-[acp] => [Lipoyl-carrier protein E2]-N6-octanoyl-L-lysine. Octanoyl-[acp] + Lipoyl-carrier protein E2 <=> [Lipoyl-carrier protein E2]-N6-octanoyl-L-lysine + Acyl-carrier protein (R12427, EC 2.3.1.181). Catalysed by lipoyltransferase 1: LIPT1 (106543952).
2) [Lipoyl-carrier protein E2]-N6-octanoyl-L-lysine => Enzyme N6-(dihydrolipoyl)lysine. [Lipoyl-carrier protein E2]-N6-octanoyl-L-lysine + [Fe-S] cluster scaffold protein carrying a [4Fe-4S]2+ cluster + 2 S-Adenosyl-L-methionine + 2 Reduced [2Fe-2S] ferredoxin + 8 H+ <=> Enzyme N6-(dihydrolipoyl)lysine + [Fe-S] cluster scaffold protein + 2 Hydrogen sulfide + 4 Fe2+ + 2 L-Methionine + 2 5'-Deoxyadenosine + 2 Oxidized [2Fe-2S] ferredoxin (R12423, EC 2.8.1.8). Catalysed by lipoyl synthase: 106552597, LIAS (106554480).
3) From the substrate of step 1: Octanoyl-[acp] => [Glycine cleavage system H]-N6-octanoyl-L-lysine. Reaction R12428.
4) [Glycine cleavage system H]-N6-octanoyl-L-lysine => Dihydrolipoylprotein. [Glycine cleavage system H]-N6-octanoyl-L-lysine + [Fe-S] cluster scaffold protein carrying a [4Fe-4S]2+ cluster + 2 S-Adenosyl-L-methionine + 2 Reduced [2Fe-2S] ferredoxin + 8 H+ <=> Dihydrolipoylprotein + [Fe-S] cluster scaffold protein + 2 Hydrogen sulfide + 4 Fe2+ + 2 L-Methionine + 2 5'-Deoxyadenosine + 2 Oxidized [2Fe-2S] ferredoxin (R12424, EC 2.8.1.8). Catalysed by lipoyl synthase: 106552597, LIAS.

Further reactions
* Dihydrolipoylprotein => Enzyme N6-(dihydrolipoyl)lysine. Dihydrolipoylprotein + Lipoyl-carrier protein E2 <=> Glycine cleavage system H + Enzyme N6-(dihydrolipoyl)lysine (R12432, EC 2.3.1.204). Catalysed by lipoyltransferase 1: LIPT1.
* Links Enzyme N6-(dihydrolipoyl)lysine + 2-Methylpropanoyl-CoA and [Dihydrolipoyllysine-residue (2-methylpropanoyl)transferase] S-(2-methylpropanoyl)dihydrolipoyllysine. 2-Methylpropanoyl-CoA + Enzyme N6-(dihydrolipoyl)lysine <=> CoA + [Dihydrolipoyllysine-residue (2-methylpropanoyl)transferase] S-(2-methylpropanoyl)dihydrolipoyllysine (R02662, EC 2.3.1.168). Catalysed by 2-oxoisovalerate dehydrogenase E2 component (dihydrolipoyl transacylase): DBT (106552338).
* Links Enzyme N6-(dihydrolipoyl)lysine + (S)-2-Methylbutanoyl-CoA and [Dihydrolipoyllysine-residue (2-methylpropanoyl)transferase] S-(2-methylbutanoyl)dihydrolipoyllysine. (S)-2-Methylbutanoyl-CoA + Enzyme N6-(dihydrolipoyl)lysine <=> CoA + [Dihydrolipoyllysine-residue (2-methylpropanoyl)transferase] S-(2-methylbutanoyl)dihydrolipoyllysine (R03174, EC 2.3.1.168). Catalysed by 2-oxoisovalerate dehydrogenase E2 component (dihydrolipoyl transacylase): DBT.
* Links Enzyme N6-(dihydrolipoyl)lysine + 3-Methylbutanoyl-CoA and [Dihydrolipoyllysine-residue (2-methylpropanoyl)transferase] S-(3-methylbutanoyl)dihydrolipoyllysine. 3-Methylbutanoyl-CoA + Enzyme N6-(dihydrolipoyl)lysine <=> CoA + [Dihydrolipoyllysine-residue (2-methylpropanoyl)transferase] S-(3-methylbutanoyl)dihydrolipoyllysine (R04097, EC 2.3.1.168). Catalysed by 2-oxoisovalerate dehydrogenase E2 component (dihydrolipoyl transacylase): DBT.
* 2-Oxoglutarate + Thiamin diphosphate => 3-Carboxy-1-hydroxypropyl-ThPP. 2-Oxoglutarate + Thiamin diphosphate <=> 3-Carboxy-1-hydroxypropyl-ThPP + CO2 (R00621, EC 1.2.4.2). Catalysed by 2-oxoglutarate dehydrogenase E1 component: 106554888, OGDH (106557321).
* 3-Carboxy-1-hydroxypropyl-ThPP + Enzyme N6-(lipoyl)lysine <=> [Dihydrolipoyllysine-residue succinyltransferase] S-succinyldihydrolipoyllysine + Thiamin diphosphate (R03316, EC 1.2.4.2). Catalysed by 2-oxoglutarate dehydrogenase E1 component: 106554888, OGDH.
* Links Thiamin diphosphate + 3-Methyl-2-oxobutanoic acid and 2-Methyl-1-hydroxypropyl-ThPP. 3-Methyl-2-oxobutanoic acid + Thiamin diphosphate <=> 2-Methyl-1-hydroxypropyl-ThPP + CO2 (R07599, EC 1.2.4.4). Catalysed by 2-oxoisovalerate dehydrogenase E1 component subunit alpha: BCKDHA (106554144); 2-oxoisovalerate dehydrogenase E1 component subunit beta: BCKDHB (106542266).
* Links 2-Methyl-1-hydroxypropyl-ThPP + Enzyme N6-(lipoyl)lysine and Thiamin diphosphate + [Dihydrolipoyllysine-residue (2-methylpropanoyl)transferase] S-(2-methylpropanoyl)dihydrolipoyllysine. 2-Methyl-1-hydroxypropyl-ThPP + Enzyme N6-(lipoyl)lysine <=> [Dihydrolipoyllysine-residue (2-methylpropanoyl)transferase] S-(2-methylpropanoyl)dihydrolipoyllysine + Thiamin diphosphate (R07600, EC 1.2.4.4). Catalysed by 2-oxoisovalerate dehydrogenase E1 component subunit alpha: BCKDHA; 2-oxoisovalerate dehydrogenase E1 component subunit beta: BCKDHB.
* Links Thiamin diphosphate + 4-Methyl-2-oxopentanoate and 3-Methyl-1-hydroxybutyl-ThPP. 4-Methyl-2-oxopentanoate + Thiamin diphosphate <=> 3-Methyl-1-hydroxybutyl-ThPP + CO2 (R07601, EC 1.2.4.4). Catalysed by 2-oxoisovalerate dehydrogenase E1 component subunit alpha: BCKDHA; 2-oxoisovalerate dehydrogenase E1 component subunit beta: BCKDHB.
* Links 3-Methyl-1-hydroxybutyl-ThPP + Enzyme N6-(lipoyl)lysine and Thiamin diphosphate + [Dihydrolipoyllysine-residue (2-methylpropanoyl)transferase] S-(3-methylbutanoyl)dihydrolipoyllysine. 3-Methyl-1-hydroxybutyl-ThPP + Enzyme N6-(lipoyl)lysine <=> [Dihydrolipoyllysine-residue (2-methylpropanoyl)transferase] S-(3-methylbutanoyl)dihydrolipoyllysine + Thiamin diphosphate (R07602, EC 1.2.4.4). Catalysed by 2-oxoisovalerate dehydrogenase E1 component subunit alpha: BCKDHA; 2-oxoisovalerate dehydrogenase E1 component subunit beta: BCKDHB.
* Links Thiamin diphosphate + (S)-3-Methyl-2-oxopentanoic acid and 2-Methyl-1-hydroxybutyl-ThPP. (S)-3-Methyl-2-oxopentanoic acid + Thiamin diphosphate <=> 2-Methyl-1-hydroxybutyl-ThPP + CO2 (R07603, EC 1.2.4.4). Catalysed by 2-oxoisovalerate dehydrogenase E1 component subunit alpha: BCKDHA; 2-oxoisovalerate dehydrogenase E1 component subunit beta: BCKDHB.
* Links 2-Methyl-1-hydroxybutyl-ThPP + Enzyme N6-(lipoyl)lysine and Thiamin diphosphate + [Dihydrolipoyllysine-residue (2-methylpropanoyl)transferase] S-(2-methylbutanoyl)dihydrolipoyllysine. 2-Methyl-1-hydroxybutyl-ThPP + Enzyme N6-(lipoyl)lysine <=> [Dihydrolipoyllysine-residue (2-methylpropanoyl)transferase] S-(2-methylbutanoyl)dihydrolipoyllysine + Thiamin diphosphate (R07604, EC 1.2.4.4). Catalysed by 2-oxoisovalerate dehydrogenase E1 component subunit alpha: BCKDHA; 2-oxoisovalerate dehydrogenase E1 component subunit beta: BCKDHB.
* Thiamin diphosphate + 2-Oxoadipate => 4-Carboxy-1-hydroxybutyryl-ThPP. 2-Oxoadipate + Thiamin diphosphate <=> 4-Carboxy-1-hydroxybutyryl-ThPP + CO2 (R13166, EC 1.2.4.-). Catalysed by 2-oxoadipate dehydrogenase E1 component: DHTKD1 (106550932).
* 4-Carboxy-1-hydroxybutyryl-ThPP + Enzyme N6-(lipoyl)lysine <=> [Dihydrolipoyllysine-residue succinyltransferase] S-glutaryldihydrolipoyllysine + Thiamin diphosphate (R13167, EC 1.2.4.-). Catalysed by 2-oxoadipate dehydrogenase E1 component: DHTKD1.
* [Dihydrolipoyllysine-residue succinyltransferase] S-glutaryldihydrolipoyllysine => Enzyme N6-(dihydrolipoyl)lysine + Glutaryl-CoA. Glutaryl-CoA + Enzyme N6-(dihydrolipoyl)lysine <=> CoA + [Dihydrolipoyllysine-residue succinyltransferase] S-glutaryldihydrolipoyllysine (R02571, EC 2.3.1.61). Catalysed by 2-oxoglutarate dehydrogenase E2 component (dihydrolipoamide succinyltransferase): DLST (106541637).
* [Dihydrolipoyllysine-residue succinyltransferase] S-succinyldihydrolipoyllysine => Succinyl-CoA + Enzyme N6-(dihydrolipoyl)lysine. Succinyl-CoA + Enzyme N6-(dihydrolipoyl)lysine <=> CoA + [Dihydrolipoyllysine-residue succinyltransferase] S-succinyldihydrolipoyllysine (R02570, EC 2.3.1.61). Catalysed by 2-oxoglutarate dehydrogenase E2 component (dihydrolipoamide succinyltransferase): DLST.
* Lipoyl-AMP => Enzyme N6-(lipoyl)lysine. Lipoyl-AMP + Lipoyl-carrier protein E2 <=> Enzyme N6-(lipoyl)lysine + AMP (R12450). Catalysed by lipoyltransferase 1: LIPT1.

Modules complete in this genome
* Glycine cleavage system (M00621)
* Pyruvate oxidation, pyruvate => acetyl-CoA (M00307)
